Organism: Allium sativum
Source: MapMan bin assignment (PLAZA 5.0)

Subgroup 1 (3):
Asa2G03186, Asa4G03060, Asa6G03733

Subgroup 2 (4):
Asa5G02194, Asa1G04317, Asa2G07363, Asa8G05578

Nucleotide exchange factor (15):
Asa3G04311, Asa3G03417, Asa6G06084, Asa1G01713, Asa6G02399, Asa7G00019, Asa2G04124, Asa3G00007, Asa3G04312, Asa2G02156, Asa1G01714, Asa6G01061, Asa8G04946, Asa6G01368, Asa8G02761

MapMan bin: Protein homeostasis > protein quality control > plastidial Hsp70 chaperone system
Identifier: 19.1.4
Parent bin: Protein homeostasis > protein quality control
Child terms with annotated genes: Protein homeostasis > protein quality control > plastidial Hsp70 chaperone system > chaperone (cpHsc70) (3); Protein homeostasis > protein quality control > plastidial Hsp70 chaperone system > co-chaperone (Hsp40) (4); Protein homeostasis > protein quality control > plastidial Hsp70 chaperone system > nucleotide exchange factor (CGE) (15)
